# Protein translocation > chloroplast > inner envelope TIC translocation system > redox regulon complex > component Tic32

Organism: Lotus japonicus
Source: MapMan bin assignment (PLAZA 5.0)

Genes assigned to this bin (4):
Lj4g0007823 Lj2g0021998 Lj5g0009064 Lj2g0002955

Identifier: 23.1.3.5.1
Parent bin: Protein translocation > chloroplast > inner envelope TIC translocation system > redox regulon complex
